Galactose metabolism in Sulfobacillus thermosulfidooxidans DSM 9293

Class: Carbohydrate metabolism. Proteins placed by automatic annotation (unreviewed entries).

Member: UDP-glucose 4-epimerase (EC 5.1.3.2). Genes: SAMN00768000_3280 (A0A1W1WLV5)
  UDP-alpha-D-glucose = UDP-alpha-D-galactose [RHEA:22168]
